Wybutosine-tRNA(Phe) biosynthesis in Acanthaster planci

Class: tRNA modification. Proteins placed by automatic annotation (unreviewed entries).

Member: tRNA 4-demethylwyosine synthase (AdoMet-dependent) (EC 4.1.3.44). Genes: LOC110982000 (A0A8B7YWY7)
  N(1)-methylguanosine(37) in tRNA(Phe) + pyruvate + S-adenosyl-L-methionine = 4-demethylwyosine(37) in tRNA(Phe) + 5'-deoxyadenosine + L-methionine + CO2 + H2O [RHEA:36347]
Member: tRNA(Phe) 7-[(3-amino-3-carboxypropyl)-4-demethylwyosine(37)-N(4)]-methyltransferase (EC 2.1.1.282). Genes: LOC110975831 (A0A8B7XWD2)
  4-demethyl-7-[(3S)-3-amino-3-carboxypropyl]wyosine(37) in tRNA(Phe) + S-adenosyl-L-methionine = 7-[(3S)-3-amino-3-carboxypropyl]wyosine(37) in tRNA(Phe) + S-adenosyl-L-homocysteine + H(+) [RHEA:36635]
Member: tRNA(Phe) [7-(3-amino-3-carboxypropyl)wyosine(37)-O]-methyltransferase (EC 2.1.1.290); tRNA(Phe) {7-[3-amino-3-(methoxycarbonyl)propyl]wyosine(37)-N}-methoxycarbonyltransferase (EC 2.3.1.231). Genes: LOC110989265 (A0A8B7ZUY3)
  7-[(3S)-3-amino-3-carboxypropyl]wyosine(37) in tRNA(Phe) + S-adenosyl-L-methionine = 7-[(3S)-(3-amino-3-methoxycarbonyl)propyl]wyosine(37) in tRNA(Phe) + S-adenosyl-L-homocysteine [RHEA:36903]
  7-[(3S)-(3-amino-3-methoxycarbonyl)propyl]wyosine(37) in tRNA(Phe) + S-adenosyl-L-methionine + CO2 = wybutosine(37) in tRNA(Phe) + S-adenosyl-L-homocysteine + 2 H(+) [RHEA:37119]
